Organism: Avicennia marina
Source: MapMan bin assignment (PLAZA 5.0)

Genes assigned to this bin (8):
MSTRG.10050, MSTRG.16078, MSTRG.17423, MSTRG.21815, MSTRG.24776, MSTRG.3956, MSTRG.6971, MSTRG.7102

MapMan bin: Solute transport > carrier-mediated transport > CPA superfamily > CPA-1 family > proton:cation antiporter (NHX)
Identifier: 24.2.8.1.1
Parent bin: Solute transport > carrier-mediated transport > CPA superfamily > CPA-1 family
